Organism: Anoxybacillus mongoliensis. Proteins placed by automatic annotation (unreviewed entries).

Other members. Genes: HNR43_001441 (A0A7W8N6E4)

Pathway: butanoate metabolism (lipid metabolism) in Anoxybacillus mongoliensis.
